Chorismate biosynthesis in Microbacterium lemovicicum

Class: Metabolic intermediate biosynthesis. Proteins placed by automatic annotation (unreviewed entries).

Sub-pathway: chorismate from D-erythrose 4-phosphate and phosphoenolpyruvate
Step 1 of 7: 3-deoxy-7-phosphoheptulonate synthase (EC 2.5.1.54). Genes: aroH (CVS47_01158, A0A3S9W901)
  D-erythrose 4-phosphate + phosphoenolpyruvate + H2O = 7-phospho-2-dehydro-3-deoxy-D-arabino-heptonate + phosphate [RHEA:14717]
Step 2 of 7: 3-dehydroquinate synthase (EC 4.2.3.4). Genes: aroB (CVS47_01378, A0A3Q9J225)
  7-phospho-2-dehydro-3-deoxy-D-arabino-heptonate = 3-dehydroquinate + phosphate [RHEA:21968]
Step 3 of 7: 3-dehydroquinate dehydratase (EC 4.2.1.10). Genes: yqhS (CVS47_01374, A0A3Q9IXV6)
  3-dehydroquinate = 3-dehydroshikimate + H2O [RHEA:21096]
Step 4 of 7: shikimate dehydrogenase (NADP(+)) (EC 1.1.1.25). Genes: CVS47_01135 (A0A3Q9IXH8)
  shikimate + NADP(+) = 3-dehydroshikimate + NADPH + H(+) [RHEA:17737]
Step 5 of 7: shikimate kinase (EC 2.7.1.71). Genes: aroK (CVS47_01379, A0A3S9W9K5)
  shikimate + ATP = 3-phosphoshikimate + ADP + H(+) [RHEA:13121]
Step 6 of 7: 3-phosphoshikimate 1-carboxyvinyltransferase (EC 2.5.1.19). Genes: aroA (CVS47_00802, A0A3S9W7Z4)
  3-phosphoshikimate + phosphoenolpyruvate = 5-O-(1-carboxyvinyl)-3-phosphoshikimate + phosphate [RHEA:21256]
Step 7 of 7: chorismate synthase (EC 4.2.3.5). Genes: aroC (CVS47_01380, A0A3Q9IZM2)
  5-O-(1-carboxyvinyl)-3-phosphoshikimate = chorismate + phosphate [RHEA:21020]
